# Sulfur metabolism - Haemophilus ducreyi
KEGG pathway hdu00920
Organism: Haemophilus ducreyi (Prokaryotes > Bacteria > other Gammaproteobacteria > Haemophilus)
Genes are placed on KEGG's reference pathway by orthology. The organism may not use every step.
Class: Metabolism > Energy metabolism

Sulfur is an essential element for life and the metabolism of organic sulfur compounds plays an important role in the global sulfur cycle. Sulfur occurs in various oxidation states ranging from +6 in sulfate to -2 in sulfide (H2S). Sulfate reduction can occur in both an energy consuming assimilatory pathway and an energy producing dissimilatory pathway. The assimilatory pathway, which is found in a wide range of organisms, produces reduced sulfur compounds for the biosynthesis of S-containing amino acids and does not lead to direct excretion of sulfide. In the dissimilatory pathway, which is restricted to obligatory anaerobic bacterial and archaeal lineages, sulfate (or sulfur) is the terminal electron acceptor of the respiratory chain producing large quantities of inorganic sulfide. Both pathways start from the activation of sulfate by reaction with ATP to form adenylyl sulfate (APS). In the assimilatory pathway APS is converted to 3'-phosphoadenylyl sulfate (PAPS) and then reduced to sulfite, and sulfite is further reduced to sulfide by the assimilatory sulfite reductase. In the dissimilatory pathway APS is directly reduced to sulfite, and sulfite is further reduced to sulfide by the dissimilatory sulfite reductase. The capacity for oxidation of sulfur is quite widespread among bacteria and archaea, comprising phototrophs and chemolithoautotrophs. The SOX (sulfur-oxidation) system is a well-known sulfur oxidation pathway and is found in both photosynthetic and non-photosynthetic sulfur-oxidizing bacteria. Green sulfur bacteria and purple sulfur bacteria carry out anoxygenic photosynthesis with reduced sulfur compounds such as sulfide and elemental sulfur, as well as thiosulfate (in some species with the SOX system), as the electron donor for photoautotrophic growth. In some chemolithoautotrophic sulfur oxidizers (such as Thiobacillus denitrificans), it has been suggested that dissimilatory sulfur reduction enzymes operate in the reverse direction, forming a sulfur oxidation pathway from sulfite to APS and then to sulfate.

## Cysteine biosynthesis, serine => cysteine (module M00021, complete in this genome)
(1) L-Serine => O-Acetyl-L-serine. L-Serine + Acetyl-CoA <=> O-Acetyl-L-serine + CoA (R00586, EC 2.3.1.30). Catalysed by serine O-acetyltransferase: cysE (HD_0659).
(2) O-Acetyl-L-serine + Hydrogen sulfide => L-Cysteine. O-Acetyl-L-serine + Hydrogen sulfide <=> L-Cysteine + Acetate (R00897, EC 2.5.1.47). Catalysed by cysteine synthase: cysK (HD_0896).

## Further reactions
  3'-Phosphoadenylyl sulfate => Adenylyl sulfate. 3'-Phosphoadenylyl sulfate + H2O <=> Adenylyl sulfate + Orthophosphate (R00508, EC 3.1.3.7). Catalysed by 3'(2'), 5'-bisphosphate nucleotidase: cysQ (HD_0840).
  Thiosulfate => Sulfite. Thiosulfate + Cyanide ion <=> Sulfite + Thiocyanate (R01931, EC 2.8.1.1). Catalysed by thiosulfate sulfurtransferase: glpE (HD_0330).

## Compounds on the reference map, across all species
Acetate; Succinate; 3'-Phosphoadenylyl sulfate; Adenosine 3',5'-bisphosphate; Sulfate; L-Serine; Acetaldehyde; Sulfur; Sulfite; L-Cysteine; L-Homocysteine; Adenylyl sulfate; Taurine; L-Homoserine; Hydrogen sulfide; Thiosulfate; Methanethiol; Dimethyl sulfide; O-Acetyl-L-serine; O-Succinyl-L-homoserine; Trithionate; Tetrathionate; 2-(Methylthio)ethanesulfonate; S,S-Dimethyl-beta-propiothetin; 3-(Methylthio)propanoate; Dimethyl sulfone; Dimethyl sulfoxide; Methanesulfonic acid; Alkanesulfonate; S-Sulfanylglutathione; Polysulfide; 3-(Methylthio)propanoyl-CoA; 3-(Methylthio)acryloyl-CoA

## Modules complete in this genome
  Cysteine biosynthesis, serine => cysteine (M00021)
